D-galactose degradation I (Leloir pathway)

Organism: Phaseolus vulgaris
Source: CommonbeanCyc enzyme list, placed on PMN pathways by enzyme name (computationally predicted pathway/genome database)

Identifier: PWY-6317
Synonyms: Leloir pathway
Pathway class: Galactose Degradation
Linked pathways: β-D-galactopyranose -> lactose degradation III; α-D-glucopyranose 1-phosphate -> glucose and glucose-1-phosphate degradation; D-glucopyranose 6-phosphate -> glycolysis I (from glucose 6-phosphate)
Evidence in the reference record: experimental

Summary (from the reference record of this pathway):
Summary from MetaCyc: The enzymes of the Leloir pathway (here named galactose degradation I (Leloir pathway)) catalyze the conversion of D-galactose to the more metabolically versatile D-glucopyranose 6-phosphate. This pathway is required since galactose itself cannot be used for glycolysis directly. In most organisms five enzymes are required to catalyze this conversion: a galactose-1-epimerase, a galactokinase, a galactose-1-phosphate uridylyltransferase, a UDP-glucose 4-epimerase, and a β-phosphoglucomutase. Galactose-1-epimerase participates by producing the galactokinase substrate α-D-galactose from its β-anomer [PMID 8647345]. The only product of this pathway is β-D-glucose 6-phosphate. The other product, UDP-α-D-glucose, is consumed by galactose-1-phosphate uridylyltransferase, forming a cycle. The cycle requires an initial amount of UDP-α-D-glucose, which is produced by EC 2.7.7.9, UTP—glucose-1-phosphate uridylyltransferase. The only difference between this pathway and the one described in D-galactose degradation V (Leloir pathway) is at the end of the pathway. Here α-D-glucose 1-phosphate first mutarotates spontaneously to form β-D-glucose 1-phosphate, which is converted to β-D-glucose 6-phosphate by EC 5.4.2.6, β-phosphoglucomutase. In D-galactose degradation V (Leloir pathway) α-D-glucose 1-phosphate is converted directly to D-glucopyranose 6-phosphate by the action of EC 5.4.2.2, phosphoglucomutase (α-D-glucose-1,6-bisphosphate-dependent) or EC 5.4.2.5, phosphoglucomutase (glucose-cofactor).

Steps:
1. UDP-α-D-galactose <=> UDP-α-D-glucose (EC 5.1.3.2; UDPGLUCEPIM-RXN)
   enzyme: UDP-glucose 4-epimerase, encoded by Phvul.002G046200, Phvul.002G286800, Phvul.002G164700, Phvul.002G298500, Phvul.001G011600, Phvul.001G223800, Phvul.003G116700, Phvul.003G090500
   follows step 4
2. β-D-galactopyranose => α-D-galactopyranose (EC 5.1.3.3; ALDOSE1EPIM-RXN)
   enzyme: aldose 1-epimerase, encoded by Phvul.003G191500, Phvul.004G027000, Phvul.004G150200, Phvul.008G042600
3. α-D-galactopyranose + ATP => H+ + α-D-galactose 1-phosphate + ADP (EC 2.7.1.6; GALACTOKIN-RXN)
   enzyme: galactokinase, encoded by Phvul.003G116700, Phvul.010G104600
4. UDP-α-D-glucose + α-D-galactose 1-phosphate => UDP-α-D-galactose + α-D-glucopyranose 1-phosphate (EC 2.7.7.12; GALACTURIDYLYLTRANS-RXN)
   no enzyme is linked to this step in the database
   follows step 1
5. α-D-glucopyranose 1-phosphate <=> D-glucopyranose 6-phosphate (EC 5.4.2.2; PHOSPHOGLUCMUT-RXN)
   enzyme: phosphoglucomutase, encoded by Phvul.007G064900, Phvul.002G318400, Phvul.002G096000, Phvul.007G094900

Genes (17): Phvul.002G046200, Phvul.002G286800, Phvul.002G164700, Phvul.002G298500, Phvul.001G011600, Phvul.001G223800, Phvul.003G116700, Phvul.003G090500, Phvul.003G191500, Phvul.004G027000, Phvul.004G150200, Phvul.008G042600, Phvul.010G104600, Phvul.007G064900, Phvul.002G318400, Phvul.002G096000, Phvul.007G094900
